Arginine degradation

Organism: Glycine soja
Source: Plant Reactome R-GSO-1119289; GO: obsolete L-arginine catabolic process to proline via ornithine (GO:0010121)

Inferred computationally, by protein orthology, from the curated rice pathway; names of forms and residue numbers follow that pathway's proteins.

Parent pathway: Amino acid biosynthesis

Steps, following the curated links (steps without a link are placed after those that make their inputs):

1. Conversion of arginine to ornithine
Reaction: H2O + L-Arg → Urea + L-Orn
Takes place in: mitochondrial matrix
Catalysed by: Homologues of Arginase, arginase activity (EC 3.5.3.1)
Where:
  L-Arg = L-argininium(1+)
  L-Orn = L-ornithinium(1+)
  Homologues of Arginase = any of LOC114405896, LOC114391924, LOC114417391
Followed by: step 2

2. Conversion of ornithine to glutamate g-semialdehyde
Reaction: L-Orn + 2OG → L-Glu5S + L-Glu
Takes place in: mitochondrial matrix
Catalysed by: Homologues of Ornithine-oxo-acid-transaminase, L-ornithine transaminase activity (EC 2.6.1.13)
Where:
  2OG = 2-oxoglutarate(2-)
  L-Glu5S = L-glutamic 5-semialdehyde zwitterion
  L-Glu = L-glutamate(1-)
  Homologues of Ornithine-oxo-acid-transaminase = any of LOC114421575, LOC114412775

3. Conversion of P5C to L-Pro
Reaction: 1PYR-5COOH + NAD(P)H + H+ → L-Pro + NAD(P)+
Takes place in: cytosol
Catalysed by: Homologues of P5C reductase, pyrroline-5-carboxylate reductase activity (EC 1.5.1.2)
Where:
  1PYR-5COOH = (S)-1-pyrroline-5-carboxylate
  L-Pro = L-proline zwitterion
  Homologues of P5C reductase = any of LOC114400782, LOC114406647

4. Conversion of P5C to glutamate
Reaction: 1PYR-5COOH + NAD+ → NADH + H+ + L-Glu
Takes place in: mitochondrial matrix
Catalysed by: Homologues of P5C dehydrogenase, L-glutamate gamma-semialdehyde dehydrogenase (NAD+) activity (EC 1.2.1.88)
Where:
  Homologues of P5C dehydrogenase = any of LOC114394037, LOC114411877, LOC114413789

Genes (10): LOC114391924, LOC114394037, LOC114400782, LOC114405896, LOC114406647, LOC114411877, LOC114412775, LOC114413789, LOC114417391, LOC114421575